Alanine, aspartate and glutamate metabolism - Syntrophomonas wolfei
KEGG pathway swo00250
Organism: Syntrophomonas wolfei (Prokaryotes > Bacteria > Clostridia > Syntrophomonas)
Projected from a reference pathway through KEGG orthologs, so not all of it need apply to this organism.
Class: Metabolism > Amino acid metabolism

Reactions
L-Glutamate <=> Ammonia + 2-Oxoglutarate. L-Glutamate + NAD+ + H2O <=> 2-Oxoglutarate + Ammonia + NADH + H+ (R00243, EC 1.4.1.2). Catalysed by glutamate dehydrogenase: Swol_2170.
L-Glutamate => L-Glutamine. ATP + L-Glutamate + Ammonia <=> ADP + Orthophosphate + L-Glutamine (R00253, EC 6.3.1.2). Catalysed by glutamine synthetase: Swol_1007, Swol_1787.
L-Glutamine => Ammonia + L-Glutamate. L-Glutamine + H2O <=> L-Glutamate + Ammonia (R00256, EC 6.3.5.5). Catalysed by carbamoyl-phosphate synthase large subunit: Swol_1281; carbamoyl-phosphate synthase small subunit: Swol_1282.
L-Glutamine => Carbamoyl phosphate. 2 ATP + L-Glutamine + HCO3- + H2O <=> 2 ADP + Orthophosphate + L-Glutamate + Carbamoyl phosphate (R00575, EC 6.3.5.5). Catalysed by carbamoyl-phosphate synthase large subunit: Swol_1281; carbamoyl-phosphate synthase small subunit: Swol_1282.
2-Oxoglutaramate => 2-Oxoglutarate. 2-Oxoglutaramate + H2O <=> 2-Oxoglutarate + Ammonia (R00269, EC 3.5.1.3). Catalysed by omega-amidase: Swol_1393.
L-Glutamine => D-Glucosamine 6-phosphate. L-Glutamine + D-Fructose 6-phosphate <=> L-Glutamate + D-Glucosamine 6-phosphate (R00768, EC 2.6.1.16). Catalysed by glutamine---fructose-6-phosphate transaminase (isomerizing): Swol_2099.
L-Glutamine => 5-Phosphoribosylamine. 5-Phosphoribosylamine + Diphosphate + L-Glutamate <=> L-Glutamine + 5-Phospho-alpha-D-ribose 1-diphosphate + H2O (R01072, EC 2.4.2.14). Catalysed by amidophosphoribosyltransferase: Swol_1778.
2-Oxosuccinamate => Oxaloacetate. 2-Oxosuccinamate + H2O <=> Oxaloacetate + Ammonia (R00348, EC 3.5.1.3). Catalysed by omega-amidase: Swol_1393.
L-Aspartate <=> Oxaloacetate. L-Aspartate + 2-Oxoglutarate <=> Oxaloacetate + L-Glutamate (R00355, EC 2.6.1.1). Catalysed by aspartate aminotransferase: Swol_2093.
L-Aspartate => Oxaloacetate. L-Aspartate + H2O + Oxygen <=> Oxaloacetate + Ammonia + Hydrogen peroxide (R00357, EC 1.4.3.16). Catalysed by L-aspartate oxidase: Swol_0105.
L-Aspartate <=> L-Asparagine. ATP + L-Aspartate + L-Glutamine + H2O <=> AMP + Diphosphate + L-Asparagine + L-Glutamate (R00578, EC 6.3.5.4). Catalysed by asparagine synthase (glutamine-hydrolysing): Swol_0712.
L-Aspartate => N6-(1,2-Dicarboxyethyl)-AMP. GTP + IMP + L-Aspartate <=> GDP + Orthophosphate + N6-(1,2-Dicarboxyethyl)-AMP (R01135, EC 6.3.4.4). Catalysed by adenylosuccinate synthase: Swol_2533.
N6-(1,2-Dicarboxyethyl)-AMP => Fumarate. N6-(1,2-Dicarboxyethyl)-AMP <=> Fumarate + AMP (R01083, EC 4.3.2.2). Catalysed by adenylosuccinate lyase: Swol_1779.
L-Aspartate => N-Carbamoyl-L-aspartate. Carbamoyl phosphate + L-Aspartate <=> Orthophosphate + N-Carbamoyl-L-aspartate (R01397, EC 2.1.3.2). Catalysed by aspartate carbamoyltransferase catalytic subunit: Swol_1284.
